CTP biosynthesis via de novo pathway in Ursus maritimus

Class: Pyrimidine metabolism. Proteins placed by automatic annotation (unreviewed entries).

Sub-pathway: CTP from UDP
Step 2 of 2: CTP synthase (glutamine hydrolyzing) (EC 6.3.4.2). Genes: CTPS2 (A0A384CJP7), CTPS1 (A0A8M1FJ30)
  UTP + L-glutamine + ATP + H2O = CTP + L-glutamate + ADP + phosphate + 2 H(+) [RHEA:26426]
